One subsystem of AGORA2 Corynebacterium striatum ATCC 6940, a genome-scale metabolic model of Corynebacterium striatum ATCC 6940, version 2.01: 10 reactions and 11 genes.

reaction | equation | compartment | EC | gene rule | PMID
Fucokinase | ATP + L-fucose → ADP + L-Fucose 1-phosphate + H+ | cytosol | 2.7.1.52 | g.1991.peg.2079 | -
Hexokinase (D-Mannose:ATP) | ATP + D-Mannose → ADP + H+ + D-Mannose 6-phosphate | cytosol | 2.7.1.1, 2.7.1.7 | - | -
Mannose-6-Phosphate Isomerase | D-Mannose 6-phosphate ⇌ D-Fructose 6-phosphate | cytosol | 5.3.1.8 | g.1991.peg.1797 | -
Phosphomannomutase | D-Mannose 1-phosphate ⇌ D-Mannose 6-phosphate | cytosol | 5.4.2.8 | g.1991.peg.1905 | -
mannose-1-phosphate guanylyltransferase | GTP + H+ + D-Mannose 1-phosphate → GDP-alpha-D-mannose(2-) + Diphosphate | cytosol | 2.7.7.13 | g.1991.peg.1954 or g.1991.peg.1954 | -
xylose isomerase | D-glucose ⇌ D-Fructose | cytosol | 5.3.1.5 | g.1991.peg.877 | -
Hexokinase (D-Fructose:ATP) | ATP + D-Fructose → ADP + D-Fructose 6-phosphate + H+ | cytosol | 2.7.1.1, 2.7.1.4 | g.1991.peg.1794 | -
Ketohexokinase | ATP + D-Fructose → ADP + D-Fructose 1-phosphate + H+ | cytosol | 2.7.1.3 | g.1991.peg.578 | -
D-Fructose 1-Phosphate D-Glyceraldehyde-3-Phosphate-Lyase | D-Fructose 1-phosphate ⇌ Dihydroxyacetone phosphate + D-Glyceraldehyde | cytosol | 4.1.2.13 | g.1991.peg.800 | -
Triokinase | ATP + D-Glyceraldehyde → ADP + Glyceraldehyde 3-phosphate + H+ | cytosol | 2.7.1.28 | g.1991.peg.2143 or g.1991.peg.1185 or g.1991.peg.2019 | -

Subsystem: Fructose and mannose metabolism